Carbon fixation in photosynthetic organisms in Leishmania infantum JPCM5
Subsystem of Path2Models BMID000000141435, a genome-scale metabolic model of Leishmania infantum JPCM5. It holds 18 reactions and 26 genes.
The model assigns no subsystems; reactions are grouped by the KEGG pathway of their KEGG reaction, so a group may be only a fragment of its pathway. Arrows are two-way because the pipeline did not curate directions.

1. D-fructose-1,6-bisphosphate D-glyceraldehyde-3-phosphate-lyase (glycerone-phosphate-forming), EC 4.1.2.13
   D-fructofuranose 1,6-bisphosphate(4-) ⇌ D-glyceraldehyde 3-phosphate + glycerone phosphate  (intracellular)
   Genes: ALD [LINJ_36_1320]

2. D-glyceraldehyde-3-phosphate:NAD+ oxidoreductase (phosphorylating), EC 1.2.1.12, 1.2.1.13, 1.2.1.59
   H(+) + NADH(2-) + 3-phosphonato-D-glyceroyl phosphate(4-) ⇌ D-glyceraldehyde 3-phosphate + NAD(+) + phosphate  (intracellular)
   Genes: LINJ_30_2990 or LINJ_30_3000 or LINJ_35_4810 or LINJ_36_2480

3. D-glyceraldehyde-3-phosphate aldose-ketose-isomerase, EC 5.3.1.1
   glycerone phosphate ⇌ D-glyceraldehyde 3-phosphate  (intracellular)
   Genes: LINJ_24_0870

4. Sedoheptulose-7-phosphate:D-glyceraldehyde-3-phosphate glycolaldehyde transferase, EC 2.2.1.1
   sedoheptulose 7-phosphate(2-) + D-glyceraldehyde 3-phosphate ⇌ D-xylulose 5-phosphate(2-) + D-ribose 5-phosphate  (intracellular)
   Genes: LINJ_24_2150

5. D-ribose-5-phosphate aldose-ketose-isomerase, EC 5.3.1.20, 5.3.1.6
   D-ribulose 5-phosphate(2-) ⇌ D-ribose 5-phosphate  (intracellular)
   Genes: LINJ_28_2100

6. D-Ribulose-5-phosphate 3-epimerase, EC 5.1.3.1
   D-xylulose 5-phosphate(2-) ⇌ D-ribulose 5-phosphate(2-)  (intracellular)
   Genes: LINJ_33_1660 or LINJ_35_3730

7. D-Fructose 6-phosphate:D-glyceraldehyde-3-phosphate glycolaldehyde transferase, EC 2.2.1.1
   D-xylulose 5-phosphate(2-) + D-erythrose 4-phosphate(2-) ⇌ D-glyceraldehyde 3-phosphate + beta-D-fructofuranose 6-phosphate(2-)  (intracellular)
   Genes: LINJ_24_2150

8. D-glyceraldehyde-3-phosphate:NADP+ oxidoreductase (phosphorylating), EC 1.2.1.13, 1.2.1.59
   H(+) + 3-phosphonato-D-glyceroyl phosphate(4-) + NADPH ⇌ NADP(+) + D-glyceraldehyde 3-phosphate + phosphate  (intracellular)
   Genes: LINJ_30_2990 or LINJ_30_3000 or LINJ_35_4810 or LINJ_36_2480

9. D-Fructose-1,6-bisphosphate 1-phosphohydrolase, EC 3.1.3.11
   H2O + D-fructofuranose 1,6-bisphosphate(4-) ⇌ beta-D-fructofuranose 6-phosphate(2-) + phosphate  (intracellular)
   Genes: LINJ_04_1170 or LINJ_29_2620

10. (S)-malate:NAD+ oxidoreductase, EC 1.1.1.299, 1.1.1.37, 1.1.1.38
   H(+) + NADH(2-) + oxaloacetate ⇌ NAD(+) + (S)-malate  (intracellular)
   Genes: LINJ_19_0710 or cMDH [LINJ_28_3090] or LINJ_34_0140 or LINJ_34_0150 or LINJ_34_0160 or mMDH [LINJ_34_0170]

11. (S)-malate:NAD+ oxidoreductase (decarboxylating), EC 1.1.1.38, 1.1.1.39, 1.1.1.40, 4.1.1.3
   NAD(+) + (S)-malate ⇌ NADH(2-) + CO(2) + pyruvate  (intracellular)
   Genes: LINJ_24_0790

12. ATP:oxaloacetate carboxy-lyase (transphosphorylating;phosphoenolpyruvate-forming), EC 4.1.1.49
   CO(2) + ADP + phosphoenolpyruvate ⇌ ATP + oxaloacetate  (intracellular)
   Genes: LINJ_27_1710

13. L-Aspartate:2-oxoglutarate aminotransferase, EC 2.6.1.1
   oxaloacetate + L-glutamate ⇌ 2-oxoglutarate + L-aspartate(1-)  (intracellular)
   Genes: LINJ_24_0370

14. L-Alanine:2-oxoglutarate aminotransferase, EC 2.6.1.2
   pyruvate + L-glutamate ⇌ 2-oxoglutarate + L-alanine zwitterion  (intracellular)
   Genes: ALAT [LINJ_12_0580]

15. phosphate:oxaloacetate carboxy-lyase (adding phosphate;phosphoenolpyruvate-forming), EC 4.1.1.31
   H(+) + oxaloacetate + phosphate ⇌ CO(2) + H2O + phosphoenolpyruvate  (intracellular)
   Genes: LINJ_27_1710

16. ATP:pyruvate,phosphate phosphotransferase, EC 2.7.9.1
   pyruvate + ATP + phosphate ⇌ H(+) + diphosphate(3-) + AMP + phosphoenolpyruvate  (intracellular)
   Genes: LINJ_11_1000

17. Sedoheptulose 1,7-bisphosphate D-glyceraldehyde-3-phosphate-lyase, EC 4.1.2.-, 4.1.2.13
   D-erythrose 4-phosphate(2-) + glycerone phosphate ⇌ sedoheptulose 1,7-bisphosphate(4-)  (intracellular)
   Genes: ALD [LINJ_36_1320]

18. ATP:3-phospho-D-glycerate 1-phosphotransferase, EC 2.7.2.3
   3-phosphonato-D-glyceroyl phosphate(4-) + ADP ⇌ 3-phospho-D-glycerate + ATP  (intracellular)
   Genes: PGKC [LINJ_20_0110] or PGKB [LINJ_20_0120] or LINJ_30_3430